Flp/Tad pili in Oerskovia KBS0722

Genome GCF_005937995.2 (Actinomycetota); 4 of 12 orthologous groups present.

- CpaB, Flp/Tad pilus assembly protein CpaB/RcpC (COG3745): FFI11_RS19135 (WP_138823033.1, 229 aa)
- CpaE, Flp/Tad pilus assembly ATPase CpaE/TadZ, contains N-terminal REC/TadZ_N domain (COG4963): FFI11_RS06670 (WP_138826169.1, 255 aa)
- CpaF, Flp/Tad pilus assembly ATPase CpaF/TadA (COG4962): FFI11_RS06675 (WP_138826167.1, 385 aa), FFI11_RS16370 (WP_138823937.1, 415 aa)
- TadB, Flp/Tad pilus assembly platform protein TadB (COG4965): FFI11_RS16360 (WP_138823941.1, 316 aa), FFI11_RS16365 (WP_138823939.1, 286 aa)
Not found in this genome: CpaA (COG4960), CpaC (COG4964), Flp (COG3847), RcpB (COG6008), TadC (COG2064), TadD (COG5010), TadE (COG4961), TadF (COG6007)
